Organism: Aegilops tauschii
Source: MapMan bin assignment (PLAZA 5.0)

Component (1):
AET5Gv20515800

Component (1):
AET5Gv20194100

MapMan bin: RNA processing > RNA modification > thiolation > CTU1-URM1 pathway > CTU1-CTU2 tRNA thiouridylase complex
Identifier: 16.5.5.1.4
Parent bin: RNA processing > RNA modification > thiolation > CTU1-URM1 pathway
Child terms with annotated genes: RNA processing > RNA modification > thiolation > CTU1-URM1 pathway > CTU1-CTU2 tRNA thiouridylase complex > component CTU1 (1); RNA processing > RNA modification > thiolation > CTU1-URM1 pathway > CTU1-CTU2 tRNA thiouridylase complex > component CTU2 (1)
